Metabolic network bigg_iYO844 of Bacillus subtilis (strain 168): one group of reactions.

- Pyrroline-5-carboxylate reductase (P5CR): (S)-1-pyrroline-5-carboxylate + NADPH + 2 H(+) => L-proline + NADP(+) [cytoplasm]. Genes: proH or proI or proCC
- Proline oxidase L proline NAD (PRO1x): L-proline + NAD(+) => NADH + (S)-1-pyrroline-5-carboxylate + 2 H(+) [cytoplasm]. Genes: putB
- Sarcosine oxidase (SARCOX): sarcosine + O2 + H2O => formaldehyde + glycine + H2O2 [cytoplasm]. Genes: thiO
- 3 hydroxy 1 pyrroline 5 carboxylate dehydrogenase (HP5CD_1): NAD(+) + (3R,5S)-1-pyrroline-3-hydroxy-5-carboxylate + 2 H2O => NADH + 4-Hydroxy-L-glutamate [cytoplasm]. Genes: rocA
- 5 10 methylenetetrahydrofolatereductase NADPH (MTHFR3): (6R)-5,10-methylene-5,6,7,8-tetrahydrofolate + NADPH + H(+) => (6S)-5-methyl-5,6,7,8-tetrahydrofolate + NADP(+) [cytoplasm]. Genes: samT
- Flavin reductase (FLVR_1): NADPH + riboflavin => Reduced riboflavin + NADP(+) [cytoplasm]. Genes: nfrAA or nfrAB or hypO
- Methylenetetrahydrofolate dehydrogenase (NADP) (MTHFD): (6R)-5,10-methylene-5,6,7,8-tetrahydrofolate + NADP(+) <=> (6R)-5,10-methenyltetrahydrofolate + NADPH [cytoplasm]. Genes: folD
- Dihydrofolate reductase (DHFR): (6S)-5,6,7,8-tetrahydrofolate + NADP(+) <=> NADPH + H(+) + 7,8-dihydrofolate [cytoplasm]. Genes: dfrA
- Folate reductase (FOLR2): NADP(+) + 7,8-dihydrofolate <=> NADPH + H(+) + folate [cytoplasm]. Genes: dfrA

Group: Oxidoreductases: acting on the CH-NH group of donors (EC 1.5)
